A KEGG organism pathway
Organism: Neorhizobium petrolearium (Prokaryotes > Bacteria > Alphaproteobacteria > Neorhizobium)
Derived from the reference map by orthology, which does not show that the pathway is active here.

Reaction sequence 1:
(1) Pantothenate => D-4'-Phosphopantothenate. ATP + Pantothenate <=> ADP + D-4'-Phosphopantothenate (R03018, EC 2.7.1.33). Catalysed by type I pantothenate kinase: coaA (QEO92_23775).
(2) D-4'-Phosphopantothenate => (R)-4'-Phosphopantothenoyl-L-cysteine. CTP + D-4'-Phosphopantothenate + L-Cysteine <=> CMP + Diphosphate + (R)-4'-Phosphopantothenoyl-L-cysteine (R04231, EC 6.3.2.5). Catalysed by phosphopantothenoylcysteine decarboxylase / phosphopantothenate---cysteine ligase: coaBC (QEO92_26790).
(3) (R)-4'-Phosphopantothenoyl-L-cysteine => Pantetheine 4'-phosphate. (R)-4'-Phosphopantothenoyl-L-cysteine <=> Pantetheine 4'-phosphate + CO2 (R03269, EC 4.1.1.36). Catalysed by phosphopantothenoylcysteine decarboxylase / phosphopantothenate---cysteine ligase: coaBC.
(4) Pantetheine 4'-phosphate <=> Dephospho-CoA. ATP + Pantetheine 4'-phosphate <=> Diphosphate + Dephospho-CoA (R03035, EC 2.7.7.3). Catalysed by pantetheine-phosphate adenylyltransferase: coaD (QEO92_09825).
(5) Dephospho-CoA => CoA. ATP + Dephospho-CoA <=> ADP + CoA (R00130, EC 2.7.1.24). Catalysed by dephospho-CoA kinase: coaE (QEO92_23605).

Reaction sequence 2:
(1) Uracil <=> 5,6-Dihydrouracil. 5,6-Dihydrouracil + NAD+ <=> Uracil + NADH + H+ (R00977, EC 1.3.1.1). Catalysed by dihydropyrimidine dehydrogenase (NAD+) subunit PreT: QEO92_15445; dihydropyrimidine dehydrogenase (NAD+) subunit PreA: preA (QEO92_15450).
(2) 5,6-Dihydrouracil => 3-Ureidopropionate. 5,6-Dihydrouracil + H2O <=> 3-Ureidopropionate (R02269, EC 3.5.2.2). Catalysed by dihydropyrimidinase: hydA (QEO92_15620), hydA (QEO92_28100).
(3) 3-Ureidopropionate => beta-Alanine. 3-Ureidopropionate + H2O <=> beta-Alanine + CO2 + Ammonia (R00905, EC 3.5.1.6). Catalysed by beta-ureidopropionase / N-carbamoyl-L-amino-acid hydrolase: QEO92_12060, QEO92_15610.
(4) New starting compound: Thymine => (R)-5,6-Dihydrothymine. (R)-5,6-Dihydrothymine + NAD+ <=> Thymine + NADH + H+ (R11026, EC 1.3.1.1). Catalysed by dihydropyrimidine dehydrogenase (NAD+) subunit PreT: QEO92_15445; dihydropyrimidine dehydrogenase (NAD+) subunit PreA: preA.
(5) (R)-5,6-Dihydrothymine => (R)-3-Ureidoisobutyrate. (R)-5,6-Dihydrothymine + H2O <=> (R)-3-Ureidoisobutyrate (R03055, EC 3.5.2.2). Catalysed by dihydropyrimidinase: hydA.
(6) (R)-3-Ureidoisobutyrate => (R)-3-Amino-2-methylpropanoate. (R)-3-Ureidoisobutyrate + H2O <=> (R)-3-Amino-2-methylpropanoate + CO2 + Ammonia (R04666, EC 3.5.1.6). Catalysed by beta-ureidopropionase / N-carbamoyl-L-amino-acid hydrolase: QEO92_12060, QEO92_15610.

Reaction sequence 3 (genes listed for only part of it):
(1) L-Valine <=> 3-Methyl-2-oxobutanoic acid. L-Valine + 2-Oxoglutarate <=> 3-Methyl-2-oxobutanoic acid + L-Glutamate (R01214, EC 2.6.1.42). Catalysed by branched-chain amino acid aminotransferase: QEO92_03620, QEO92_15105, QEO92_31155.
(2) 3-Methyl-2-oxobutanoic acid => 2-Dehydropantoate. 5,10-Methylenetetrahydrofolate + 3-Methyl-2-oxobutanoic acid + H2O <=> Tetrahydrofolate + 2-Dehydropantoate (R01226, EC 2.1.2.11). Catalysed by 3-methyl-2-oxobutanoate hydroxymethyltransferase: panB (QEO92_27635).
(3) 2-Dehydropantoate <=> (R)-Pantoate. (R)-Pantoate + NADP+ <=> 2-Dehydropantoate + NADPH + H+ (R02472, EC 1.1.1.169). Catalysed by 2-dehydropantoate 2-reductase: QEO92_07430, QEO92_13685, QEO92_29530.
(4) New starting compound: L-Aspartate => beta-Alanine. Reaction R00489. No gene is listed for this step.
(5) (R)-Pantoate + beta-Alanine => Pantothenate. ATP + (R)-Pantoate + beta-Alanine <=> AMP + Diphosphate + Pantothenate (R02473, EC 6.3.2.1). Catalysed by pantoate--beta-alanine ligase: panC (QEO92_27630).

Further reactions:
3-Aminopropanal => beta-Alanine. 3-Aminopropanal + NAD+ + H2O <=> beta-Alanine + NADH + H+ (R00904, EC 1.2.1.3). Catalysed by aldehyde dehydrogenase (NAD+): QEO92_16095, QEO92_20010, QEO92_27485.
Pantetheine 4'-phosphate <=> Dephospho-CoA. Dephospho-CoA + H2O <=> Pantetheine 4'-phosphate + AMP (R03036, EC 3.6.1.9). Catalysed by nucleoside triphosphate diphosphatase: mazG (QEO92_08870).
CoA + Apo-[acyl-carrier protein] => Acyl-carrier protein + Adenosine 3',5'-bisphosphate. CoA + Apo-[acyl-carrier protein] <=> Adenosine 3',5'-bisphosphate + Acyl-carrier protein (R01625, EC 2.7.8.7). Catalysed by holo-[acyl-carrier protein] synthase: acpS (QEO92_04575).
Pyruvate => (S)-2-Acetolactate. (S)-2-Acetolactate + CO2 <=> 2 Pyruvate (R00226, EC 2.2.1.6). Catalysed by acetolactate synthase I/II/III large subunit: QEO92_05870, QEO92_07575, QEO92_10860, QEO92_11385, QEO92_22575, QEO92_27290, QEO92_27615, QEO92_29560, QEO92_29680; acetolactate synthase I/III small subunit: ilvN (QEO92_10855).
(S)-2-Acetolactate => (R)-2,3-Dihydroxy-3-methylbutanoate. (R)-2,3-Dihydroxy-3-methylbutanoate + NADP+ <=> (S)-2-Acetolactate + NADPH + H+ (R04439, EC 1.1.1.86). Catalysed by ketol-acid reductoisomerase: ilvC (QEO92_10745).
(R)-2,3-Dihydroxy-3-methylbutanoate => 3-Methyl-2-oxobutanoic acid. (R)-2,3-Dihydroxy-3-methylbutanoate <=> 3-Methyl-2-oxobutanoic acid + H2O (R04441, EC 4.2.1.9). Catalysed by dihydroxy-acid dehydratase: ilvD (QEO92_07385), ilvD (QEO92_25070).
Pantetheine => Pantetheine 4'-phosphate. ATP + Pantetheine <=> ADP + Pantetheine 4'-phosphate (R02971, EC 2.7.1.33). Catalysed by type I pantothenate kinase: coaA.
N-((R)-Pantothenoyl)-L-cysteine => (R)-4'-Phosphopantothenoyl-L-cysteine. ATP + N-((R)-Pantothenoyl)-L-cysteine <=> ADP + (R)-4'-Phosphopantothenoyl-L-cysteine (R04391, EC 2.7.1.33). Catalysed by type I pantothenate kinase: coaA.

Compounds on the reference map, across all species:
CoA; Pyruvate; L-Aspartate; Adenosine 3',5'-bisphosphate; L-Cysteine; beta-Alanine; Uracil; 3-Methyl-2-oxobutanoic acid; L-Valine; Acyl-carrier protein; 5,6-Dihydrouracil; (R)-Pantoate; Spermine; Pantetheine; Pantothenate; Dephospho-CoA; 2-Dehydropantoate; (R)-4-Dehydropantoate; (R)-3,3-Dimethylmalate; Pantetheine 4'-phosphate; 3-Ureidopropionate; D-4'-Phosphopantothenate; Apo-[acyl-carrier protein]; N-((R)-Pantothenoyl)-L-cysteine; (R)-2,3-Dihydroxy-3-methylbutanoate; (R)-4'-Phosphopantothenoyl-L-cysteine; 3-Aminopropanal; Pantothenol; (S)-2-Acetolactate; (R)-4-Phosphopantoate

This pathway is Pantothenate and CoA biosynthesis - Neorhizobium petrolearium.
KEGG pathway npm00770
Class: Metabolism > Metabolism of cofactors and vitamins

Modules complete in this genome:
Valine/isoleucine biosynthesis, pyruvate => valine / 2-oxobutanoate => isoleucine (M00019)
Pyrimidine degradation, uracil => beta-alanine, thymine => 3-aminoisobutanoate (M00046)
Coenzyme A biosynthesis, pantothenate => CoA (M00120)

Related pathways:
Glycolysis / Gluconeogenesis; Pyrimidine metabolism; Alanine, aspartate and glutamate metabolism; Cysteine and methionine metabolism; Arginine and proline metabolism; beta-Alanine metabolism; Propanoate metabolism
